Multi-process regulation > phosphatidylinositol and inositol phosphate system > biosynthesis > inositol phosphate kinase activities > inositol pentakisphosphate kinase (IPK1)
Durio zibethinus, MapMan bin assignment (PLAZA 5.0)

Identifier: 27.5.1.5.1
Parent bin: Multi-process regulation > phosphatidylinositol and inositol phosphate system > biosynthesis > inositol phosphate kinase activities

Genes assigned to this bin (2):
- Duzib041G0299
- Duzib093G1530
